D-Amino acid metabolism - Natrinema thermotolerans
KEGG pathway hjt00470
Organism: Natrinema thermotolerans (Prokaryotes > Archaea > Methanobacteriota > Natrinema)
The steps and any description are KEGG's general ones. This genome's genes are matched to them by orthology.
Class: Metabolism > Metabolism of other amino acids

Reactions:
* D-Glutamine => D-Glutamate. D-Glutamine + H2O <=> D-Glutamate + Ammonia (R01579, EC 3.5.1.2). Catalysed by phosphoribosylformylglycinamidine synthase subunit PurQ / glutaminase: purQ (DVR14_05835).
* D-Glutamate => N-Acetyl-D-glutamate. D-Glutamate + Acetyl-CoA <=> N-Acetyl-D-glutamate + CoA (R13096, EC 2.3.1.-). Catalysed by D-glutamate N-acetyltransferase: DVR14_05590.
* N-Acetyl-D-glutamate <=> N-Acetyl-L-glutamate (R13097, EC 5.1.1.25). Catalysed by L-Ala-D/L-Glu epimerase / N-acetyl-D-glutamate racemase: DVR14_05595.
* LL-2,6-Diaminoheptanedioate <=> meso-2,6-Diaminoheptanedioate (R02735, EC 5.1.1.7). Catalysed by diaminopimelate epimerase: dapF (DVR14_06220).
* meso-2,6-Diaminoheptanedioate => L-Lysine. meso-2,6-Diaminoheptanedioate <=> L-Lysine + CO2 (R00451, EC 4.1.1.20). Catalysed by diaminopimelate decarboxylase: lysA (DVR14_06225).

Compounds on the reference map, across all species:
Pyruvate; L-Glutamate; 2-Oxoglutarate; Oxaloacetate; Glycine; L-Alanine; L-Lysine; L-Aspartate; L-Arginine; L-Glutamine; L-Serine; L-Methionine; L-Ornithine; L-Phenylalanine; Acetaldehyde; L-Cysteine; D-Alanine; Putrescine; L-Histidine; L-Proline; Phenylpyruvate; L-Threonine; D-Glutamate; D-Aspartate; 5-Aminopentanoate; 2,5-Dioxopentanoate; D-Ornithine; N-Acetyl-L-glutamate; LL-2,6-Diaminoheptanedioate; meso-2,6-Diaminoheptanedioate; UDP-N-acetylmuramoyl-L-alanyl-D-glutamate; D-Lysine; D-Serine; D-Proline; D-Arginine; D-Cysteine; D-Glutamine; D-Threonine; D-Methionine; D-Alanyl-D-alanine; 5-Amino-2-oxopentanoic acid; Hydroxyproline; 4-Methylthio-2-oxobutanoic acid; Bacitracin; Cadaverine; D-Lombricine; 5-Oxo-D-proline; D-Phenylalanine; N-Phospho-D-lombricine; 6-Amino-2-oxohexanoate; 2-Amino-4-oxopentanoic acid; cis-4-Hydroxy-D-proline; 1-Pyrroline-2-carboxylate; 5-Guanidino-2-oxopentanoate; 5-D-Glutamyl-D-glutamyl-peptide; (2R,4S)-2,4-Diaminopentanoate; O-D-Alanyl-poly(ribitol phosphate); 1-Pyrroline-4-hydroxy-2-carboxylate; D-Alanyl-alanyl-poly(glycerolphosphate); (2R,5S)-2,5-Diaminohexanoate; N-Acetyl-D-phenylalanine; 2-Amino-5-oxohexanoate; Linatine; 2-Oxo-4-hydroxy-5-aminovalerate; Pyrrole-2-carboxylate; D-Histidine; Staphylopine; (2S)-2-Amino-4-{[(1R)-1-carboxy-2-(1H-imidazol-4-yl)ethyl]amino}butanoate; N-Acetyl-D-glutamate

Related pathways:
* Glycolysis / Gluconeogenesis; Citrate cycle (TCA cycle); Alanine, aspartate and glutamate metabolism; Glycine, serine and threonine metabolism; Cysteine and methionine metabolism; Lysine biosynthesis; Lysine degradation; Arginine and proline metabolism; Histidine metabolism; Phenylalanine metabolism; Pyruvate metabolism
